Oxidative phosphorylation in Celeribacter indicus

Class: Energy metabolism. Proteins placed by automatic annotation (unreviewed entries).

Member: cytochrome-c oxidase (EC 7.1.1.9). Genes: P73_4186 (A0A0B5E777), P73_4342 (A0A0B5E9N5)
  4 Fe(II)-[cytochrome c] + O2 + 8 H(+)(in) = 4 Fe(III)-[cytochrome c] + 2 H2O + 4 H(+)(out) [RHEA:11436]
Other members. Genes: P73_4183 (A0A0B5DZL3)
